Amino acid metabolism > biosynthesis > shikimate family > tryptophan > phosphoribosyanthranilate isomerase
Sorghum bicolor, MapMan bin assignment (PLAZA 5.0)

Identifier: 4.1.5.3.3
Parent bin: Amino acid metabolism > biosynthesis > shikimate family > tryptophan

Genes assigned to this bin (2):
- LOC8059069 (N-(5'-phosphoribosyl)anthranilate isomerase 1, chloroplastic)
- LOC8073057 (N-(5'-phosphoribosyl)anthranilate isomerase 2, chloroplastic)
